Organism: Vanilla planifolia
Source: MapMan bin assignment (PLAZA 5.0)

Genes assigned to this bin (1):
- HPP92_022739

MapMan bin: Vesicle trafficking > post-Golgi trafficking > vesicle tethering > TRAPP-III-complex-specific components > component TRAPPC11
Identifier: 22.3.4.7.2
Parent bin: Vesicle trafficking > post-Golgi trafficking > vesicle tethering > TRAPP-III-complex-specific components
